Organism: Anthoceros agrestis
Source: MapMan bin assignment (PLAZA 5.0)

Biosynthesis (4):
AagrBONN_evm.TU.Sc2ySwM_344.1870, AagrBONN_evm.TU.Sc2ySwM_368.2307, AagrBONN_evm.TU.Sc2ySwM_369.389, AagrBONN_evm.TU.Sc2ySwM_362.1209

Modification and degradation (2):
AagrBONN_evm.TU.Sc2ySwM_369.246 AagrBONN_evm.TU.Sc2ySwM_368.785

MapMan bin: Cell wall organisation > hemicellulose > xylan
Identifier: 21.2.2
Parent bin: Cell wall organisation > hemicellulose
Child terms with annotated genes: Cell wall organisation > hemicellulose > xylan > biosynthesis (4); Cell wall organisation > hemicellulose > xylan > modification and degradation (2)
